Organism: Miscanthus sinensis
Source: MapMan bin assignment (PLAZA 5.0)

Genes assigned to this bin (12):
Misin01G330700, Misin01G330900, Misin01G331200, Misin02G319100, Misin02G319200, Misin02G324000, Misin03G199400, Misin04G210800, Misin07G282800, Misin13G136900, Misin18G259400, Misin19G228100

MapMan bin: Nutrient uptake > nitrogen assimilation > systemic nitrogen signalling > signalling polypeptide (CEP)
Identifier: 25.1.1.1
Parent bin: Nutrient uptake > nitrogen assimilation > systemic nitrogen signalling
